Organism: Salvia miltiorrhiza Bunge
Source: RedsageCyc enzyme list, placed on PMN pathways by enzyme name (computationally predicted pathway/genome database)

Steps:
1. NAD(P)H + 2-oxoglutarate + ammonium + H+ <=> NAD(P)+ + H2O + L-glutamate (EC 1.4.1.3)
   enzyme: glutamate dehydrogenase, encoded by SMIL_00028391, SMIL_00021707, SMIL_00020510

Genes (3): SMIL_00028391, SMIL_00021707, SMIL_00020510

This is the pathway L-glutamate biosynthesis II

Identifier: GLUTAMATE-SYN2-PWY
Pathway class: L-glutamate Biosynthesis
Evidence in the reference record: computational

Summary (from the reference record of this pathway):
Summary from MetaCyc: Glutamate is biosynthesized in the mitochondrion from the tricarboxylic acid (TCA) cycle intermediate α-ketoglutarate. As shown in this pathway, glutamate dehydrogenase NAD(P)+ produces glutamate by reductive amination of α-ketoglutarate with ammonia. Glutamate is a precursor of proline, ornithine, arginine and glutamine. Other reactions of glutamate biosynthesis are also found. In bacteria, glutamate dehydrogenase and glutamate synthase are both involved in ammonia assimilation. Glutamate synthase (NADPH) (see pathway glutamate biosynthesis I) is widespread in bacteria and is utilized at low concentrations of ammonia. Glutamate dehydrogenase (NADP+) (see pathway glutamate biosynthesis III) does not appear to operate when ammonia is scarce. In fungi and plants, glutamate synthase (NADH) is also involved in ammonia assimilation (see pathway glutamate biosynthesis IV). Plants and cyanobacteria [PMID 10898944] can use a ferredoxin-dependent glutamate synthase (see pathway glutamate biosynthesis V).
